Lipoprotein biosynthesis (diacylglyceryl transfer) in Buchnera aphidicola (Schlechtendalia chinensis)

Class: Protein modification. Proteins placed by automatic annotation (unreviewed entries).

Member: phosphatidylglycerol--prolipoprotein diacylglyceryl transferase (EC 2.5.1.145). Genes: lgt (XW81_01975, A0A172WDV0)
  L-cysteinyl-[prolipoprotein] + a 1,2-diacyl-sn-glycero-3-phospho-(1'-sn-glycerol) = an S-1,2-diacyl-sn-glyceryl-L-cysteinyl-[prolipoprotein] + sn-glycerol 1-phosphate + H(+) [RHEA:56712]
